# Protein biosynthesis > mRNA quality control > NGD No-Go Decay > DOM34-HBS1 aberrant mRNA detection complex > component DOM34/LML1

Organism: Carpinus fangiana
Source: MapMan bin assignment (PLAZA 5.0)

Genes assigned to this bin (2):
- Cfa023687
- Cfa006285

Identifier: 17.3.3.1.1
Parent bin: Protein biosynthesis > mRNA quality control > NGD No-Go Decay > DOM34-HBS1 aberrant mRNA detection complex
